GMP biosynthesis in Mycolicibacterium fluoranthenivorans

Class: Purine metabolism. Proteins placed by automatic annotation (unreviewed entries).

Sub-pathway: GMP from XMP (L-Gln route)
Step 1 of 1: GMP synthase (glutamine-hydrolyzing) (EC 6.3.5.2). Genes: guaA (FHU31_001532, A0A7X5TXH5)
  XMP + L-glutamine + ATP + H2O = GMP + L-glutamate + AMP + diphosphate + 2 H(+) [RHEA:11680]
